One subsystem of EMBL GEMs Corynebacterium flavescens OJ8, a genome-scale metabolic model of Corynebacterium flavescens OJ8: 6 reactions and 4 genes.
The model file names no subsystems; reactions are grouped by the subsystem or pathway that their identifiers have in BiGG, VMH, KEGG or MetaCyc, so a group may be only a fragment of its pathway.

1. Acyl Carrier Protein Synthase, EC 3.6.1.-
   Coenzyme A + H2O → 2 H+ + Pantetheine 4'-phosphate + Adenosine 3',5'-bisphosphate  (cytosol)
   Genes: CFLV_RS01410 [WP_075728987_1]

2. Hydroxymethylpyrimidine kinase (CTP)
   4-Amino-5-hydroxymethyl-2-methylpyrimidine + CTP → 4-Amino-2-methyl-5-phosphomethylpyrimidine + CDP + H+  (cytosol)
   Genes: WP_075729787.1

3. Hydroxymethylpyrimidine kinase (UTP)
   4-Amino-5-hydroxymethyl-2-methylpyrimidine + UTP → 4-Amino-2-methyl-5-phosphomethylpyrimidine + H+ + UDP  (cytosol)
   Genes: WP_075729787.1

4. Hydroxymethylpyrimidine kinase (GTP)
   4-Amino-5-hydroxymethyl-2-methylpyrimidine + GTP → 4-Amino-2-methyl-5-phosphomethylpyrimidine + GDP + H+  (cytosol)
   Genes: WP_075729787.1

5. 2C-methyl-D-erythritol 2,4 cyclodiphosphate dehydratase
   2-C-methyl-D-erythritol 2,4-cyclodiphosphate + H+ + Ferredoxin (reduced form 4:2) → 1-hydroxy-2-methyl-2-(E)-butenyl 4-diphosphate + H2O + Ferredoxin (oxidized form 4:2)  (cytosol)
   Genes: ispG [WP_075730021_1]

6. Phosphopantothenate-cysteine ligase, EC 6.3.2.5
   D-4'-Phosphopantothenate + CTP + L-Cysteine → N-((R)-4-Phosphopantothenoyl)-L-cysteine + CDP + H+ + Phosphate  (cytosol)
   Genes: coaBC [WP_084559152_1]

Subsystem: Vitamins and Cofactor Biosynthesis